MapMan bin: Redox homeostasis > thiol-based redox regulation > thioredoxin reductase activities > NADPH-dependent thioredoxin reductase
Species: Marchantia polymorpha
Database: MapMan bin assignment (PLAZA 5.0)
Identifier: 10.4.1.1
Parent bin: Redox homeostasis > thiol-based redox regulation > thioredoxin reductase activities

Genes assigned to this bin (2):
- Mapoly0009s0130
- Mapoly0129s0051
